Protein processing in endoplasmic reticulum - Methanomicrobium antiquum
KEGG pathway manq04141
Organism: Methanomicrobium antiquum (Prokaryotes > Archaea > Methanobacteriota > Methanomicrobium)
Derived from the reference map by orthology, which does not show that the pathway is active here.
Class: Genetic Information Processing > Folding, sorting and degradation

The endoplasmic reticulum (ER) is a subcellular organelle where proteins are folded with the help of lumenal chaperones. Newly synthesized peptides enter the ER via the sec61 pore and are glycosylated. Correctly folded proteins are packaged into transport vesicles that shuttle them to the Golgi complex. Misfolded proteins are retained within the ER lumen in complex with molecular chaperones. Proteins that are terminally misfolded bind to BiP and are directed toward degradation through the proteasome in a process called ER-associated degradation (ERAD). Accumulation of misfolded proteins in the ER causes ER stress and activates a signaling pathway called the unfolded protein response (UPR). In certain severe situations, however, the protective mechanisms activated by the UPR are not sufficient to restore normal ER function and cells die by apoptosis.

Genes:
* L1994_07410: protein translocase SEC61 complex subunit gamma [K07342]
* L1994_06430: CDC48 family AAA ATPase [K13525]
* L1994_04595: translation initiation factor IF-2 subunit alpha [K03237]
